LOC103855420 targets (part 1 of 3)
Brassica rapa, PlantRegMap

Genes with the motif in their promoter (4090):
LOC103249160, LOC103827515, LOC103827526, LOC103827533, LOC103827543, LOC103827555, LOC103827573, LOC103827574, LOC103827600, LOC103827608, LOC103827616, LOC103827626, LOC103827664, LOC103827675, LOC103827676, LOC103827732, LOC103827735, LOC103827743, LOC103827745, LOC103827753, LOC103827790, LOC103827795, LOC103827803, LOC103827810, LOC103827829,
LOC103827837, LOC103827838, LOC103827857, LOC103827860, LOC103827879, LOC103827885, LOC103827901, LOC103827924, LOC103827937, LOC103827939, LOC103827950, LOC103827954, LOC103827958, LOC103827964, LOC103827987, LOC103828006, LOC103828023, LOC103828031, LOC103828051, LOC103828053, LOC103828059, LOC103828081, LOC103828083, LOC103828093, LOC103828105,
LOC103828109, LOC103828134, LOC103828137, LOC103828169, LOC103828172, LOC103828188, LOC103828201, LOC103828227, LOC103828239, LOC103828266, LOC103828276, LOC103828343, LOC103828346, LOC103828365, LOC103828383, LOC103828391, LOC103828393, LOC103828421, LOC103828434, LOC103828437, LOC103828446, LOC103828454, LOC103828455, LOC103828460, LOC103828498,
LOC103828507, LOC103828513, LOC103828545, LOC103828547, LOC103828548, LOC103828553, LOC103828555, LOC103828558, LOC103828561, LOC103828577, LOC103828592, LOC103828635, LOC103828637, LOC103828652, LOC103828657, LOC103828674, LOC103828722, LOC103828733, LOC103828744, LOC103828752, LOC103828794, LOC103828805, LOC103828817, LOC103828822, LOC103828829,
LOC103828836, LOC103828876, LOC103828885, LOC103828895, LOC103828909, LOC103828914, LOC103828928, LOC103828930, LOC103828939, LOC103828955, LOC103828964, LOC103828995, LOC103829022, LOC103829024, LOC103829051, LOC103829063, LOC103829064, LOC103829075, LOC103829077, LOC103829081, LOC103829085, LOC103829086, LOC103829091, LOC103829111, LOC103829116,
LOC103829119, LOC103829121, LOC103829125, LOC103829151, LOC103829152, LOC103829164, LOC103829194, LOC103829196, LOC103829200, LOC103829201, LOC103829215, LOC103829232, LOC103829275, LOC103829277, LOC103829297, LOC103829334, LOC103829347, LOC103829357, LOC103829381, LOC103829389, LOC103829390, LOC103829394, LOC103829396, LOC103829425, LOC103829430,
LOC103829432, LOC103829433, LOC103829453, LOC103829455, LOC103829456, LOC103829460, LOC103829469, LOC103829517, LOC103829518, LOC103829525, LOC103829527, LOC103829546, LOC103829556, LOC103829558, LOC103829574, LOC103829601, LOC103829606, LOC103829609, LOC103829612, LOC103829630, LOC103829636, LOC103829639, LOC103829668, LOC103829671, LOC103829674,
LOC103829681, LOC103829705, LOC103829718, LOC103829790, LOC103829799, LOC103829804, LOC103829810, LOC103829825, LOC103829828, LOC103829836, LOC103829841, LOC103829853, LOC103829876, LOC103829878, LOC103829903, LOC103829910, LOC103829941, LOC103829942, LOC103829952, LOC103829958, LOC103829960, LOC103829976, LOC103829989, LOC103830012, LOC103830044,
LOC103830064, LOC103830065, LOC103830093, LOC103830097, LOC103830102, LOC103830124, LOC103830135, LOC103830141, LOC103830144, LOC103830146, LOC103830172, LOC103830178, LOC103830210, LOC103830233, LOC103830254, LOC103830261, LOC103830270, LOC103830271, LOC103830273, LOC103830281, LOC103830284, LOC103830295, LOC103830304, LOC103830322, LOC103830329,
LOC103830343, LOC103830344, LOC103830365, LOC103830367, LOC103830370, LOC103830372, LOC103830386, LOC103830395, LOC103830397, LOC103830398, LOC103830399, LOC103830438, LOC103830444, LOC103830447, LOC103830448, LOC103830450, LOC103830458, LOC103830492, LOC103830501, LOC103830504, LOC103830543, LOC103830554, LOC103830564, LOC103830590, LOC103830608,
LOC103830622, LOC103830628, LOC103830632, LOC103830635, LOC103830654, LOC103830661, LOC103830685, LOC103830713, LOC103830723, LOC103830728, LOC103830729, LOC103830735, LOC103830740, LOC103830747, LOC103830755, LOC103830759, LOC103830761, LOC103830762, LOC103830805, LOC103830806, LOC103830808, LOC103830832, LOC103830844, LOC103830856, LOC103830857,
LOC103830872, LOC103830895, LOC103830910, LOC103830938, LOC103830960, LOC103830980, LOC103830982, LOC103830986, LOC103830987, LOC103831007, LOC103831018, LOC103831019, LOC103831033, LOC103831034, LOC103831039, LOC103831049, LOC103831053, LOC103831065, LOC103831080, LOC103831094, LOC103831098, LOC103831113, LOC103831147, LOC103831150, LOC103831165,
LOC103831220, LOC103831244, LOC103831287, LOC103831288, LOC103831307, LOC103831316, LOC103831356, LOC103831380, LOC103831397, LOC103831409, LOC103831424, LOC103831429, LOC103831441, LOC103831442, LOC103831453, LOC103831469, LOC103831484, LOC103831498, LOC103831508, LOC103831511, LOC103831514, LOC103831530, LOC103831537, LOC103831538, LOC103831542,
LOC103831544, LOC103831560, LOC103831575, LOC103831576, LOC103831595, LOC103831601, LOC103831638, LOC103831639, LOC103831652, LOC103831658, LOC103831670, LOC103831677, LOC103831682, LOC103831683, LOC103831688, LOC103831694, LOC103831697, LOC103831698, LOC103831699, LOC103831704, LOC103831720, LOC103831746, LOC103831748, LOC103831756, LOC103831780,
LOC103831784, LOC103831793, LOC103831803, LOC103831810, LOC103831849, LOC103831860, LOC103831863, LOC103831867, LOC103831868, LOC103831878, LOC103831881, LOC103831886, LOC103831899, LOC103831909, LOC103831910, LOC103831911, LOC103831920, LOC103831925, LOC103831950, LOC103831978, LOC103831979, LOC103832011, LOC103832015, LOC103832016, LOC103832028,
LOC103832043, LOC103832059, LOC103832060, LOC103832066, LOC103832088, LOC103832089, LOC103832092, LOC103832101, LOC103832104, LOC103832115, LOC103832118, LOC103832148, LOC103832165, LOC103832170, LOC103832171, LOC103832177, LOC103832189, LOC103832205, LOC103832216, LOC103832223, LOC103832225, LOC103832226, LOC103832231, LOC103832234, LOC103832242,
LOC103832254, LOC103832258, LOC103832276, LOC103832299, LOC103832310, LOC103832311, LOC103832340, LOC103832342, LOC103832347, LOC103832350, LOC103832353, LOC103832354, LOC103832368, LOC103832375, LOC103832397, LOC103832425, LOC103832427, LOC103832444, LOC103832446, LOC103832457, LOC103832461, LOC103832466, LOC103832474, LOC103832480, LOC103832481,
LOC103832509, LOC103832512, LOC103832513, LOC103832516, LOC103832527, LOC103832540, LOC103832548, LOC103832556, LOC103832557, LOC103832566, LOC103832579, LOC103832591, LOC103832610, LOC103832661, LOC103832712, LOC103832713, LOC103832720, LOC103832734, LOC103832766, LOC103832768, LOC103832772, LOC103832789, LOC103832815, LOC103832827, LOC103832839,
LOC103832847, LOC103832866, LOC103832871, LOC103832873, LOC103832876, LOC103832918, LOC103832921, LOC103832928, LOC103832929, LOC103832949, LOC103832954, LOC103832959, LOC103832970, LOC103832998, LOC103833005, LOC103833011, LOC103833029, LOC103833031, LOC103833050, LOC103833076, LOC103833088, LOC103833108, LOC103833109, LOC103833110, LOC103833124,
LOC103833128, LOC103833164, LOC103833166, LOC103833167, LOC103833168, LOC103833187, LOC103833190, LOC103833199, LOC103833216, LOC103833218, LOC103833244, LOC103833268, LOC103833282, LOC103833302, LOC103833304, LOC103833309, LOC103833325, LOC103833376, LOC103833388, LOC103833399, LOC103833400, LOC103833405, LOC103833407, LOC103833413, LOC103833414,
LOC103833420, LOC103833482, LOC103833503, LOC103833521, LOC103833528, LOC103833543, LOC103833554, LOC103833566, LOC103833578, LOC103833587, LOC103833593, LOC103833599, LOC103833616, LOC103833635, LOC103833656, LOC103833663, LOC103833667, LOC103833670, LOC103833675, LOC103833677, LOC103833699, LOC103833701, LOC103833703, LOC103833726, LOC103833737,
LOC103833739, LOC103833745, LOC103833792, LOC103833804, LOC103833810, LOC103833828, LOC103833834, LOC103833840, LOC103833848, LOC103833876, LOC103833885, LOC103833891, LOC103833896, LOC103833903, LOC103833905, LOC103833955, LOC103833973, LOC103833982, LOC103833989, LOC103834005, LOC103834020, LOC103834021, LOC103834031, LOC103834038, LOC103834041,
LOC103834044, LOC103834062, LOC103834083, LOC103834101, LOC103834105, LOC103834111, LOC103834112, LOC103834113, LOC103834128, LOC103834135, LOC103834156, LOC103834181, LOC103834183, LOC103834191, LOC103834192, LOC103834203, LOC103834206, LOC103834207, LOC103834208, LOC103834209, LOC103834214, LOC103834230, LOC103834253, LOC103834267, LOC103834277,
LOC103834312, LOC103834318, LOC103834331, LOC103834366, LOC103834372, LOC103834396, LOC103834407, LOC103834426, LOC103834440, LOC103834441, LOC103834465, LOC103834476, LOC103834484, LOC103834506, LOC103834528, LOC103834533, LOC103834543, LOC103834545, LOC103834566, LOC103834577, LOC103834643, LOC103834650, LOC103834664, LOC103834686, LOC103834696,
LOC103834700, LOC103834714, LOC103834752, LOC103834778, LOC103834782, LOC103834790, LOC103834791, LOC103834818, LOC103834824, LOC103834829, LOC103834838, LOC103834842, LOC103834853, LOC103834858, LOC103834865, LOC103834876, LOC103834884, LOC103834946, LOC103834966, LOC103834982, LOC103835051, LOC103835054, LOC103835101, LOC103835112, LOC103835147,
LOC103835155, LOC103835161, LOC103835167, LOC103835170, LOC103835177, LOC103835201, LOC103835203, LOC103835204, LOC103835208, LOC103835209, LOC103835213, LOC103835235, LOC103835238, LOC103835240, LOC103835242, LOC103835244, LOC103835252, LOC103835256, LOC103835267, LOC103835288, LOC103835289, LOC103835301, LOC103835303, LOC103835316, LOC103835322,
LOC103835326, LOC103835335, LOC103835339, LOC103835346, LOC103835351, LOC103835367, LOC103835391, LOC103835398, LOC103835400, LOC103835408, LOC103835440, LOC103835444, LOC103835470, LOC103835484, LOC103835501, LOC103835525, LOC103835526, LOC103835536, LOC103835556, LOC103835557, LOC103835558, LOC103835566, LOC103835588, LOC103835610, LOC103835618,
LOC103835621, LOC103835634, LOC103835652, LOC103835673, LOC103835676, LOC103835680, LOC103835739, LOC103835740, LOC103835742, LOC103835754, LOC103835759, LOC103835768, LOC103835788, LOC103835791, LOC103835796, LOC103835800, LOC103835821, LOC103835824, LOC103835830, LOC103835831, LOC103835853, LOC103835855, LOC103835863, LOC103835868, LOC103835874,
LOC103835875, LOC103835899, LOC103835901, LOC103835904, LOC103835917, LOC103835935, LOC103835965, LOC103835988, LOC103835990, LOC103835997, LOC103836011, LOC103836016, LOC103836025, LOC103836044, LOC103836051, LOC103836054, LOC103836070, LOC103836086, LOC103836089, LOC103836101, LOC103836129, LOC103836163, LOC103836177, LOC103836198, LOC103836205,
LOC103836249, LOC103836282, LOC103836284, LOC103836297, LOC103836315, LOC103836316, LOC103836321, LOC103836324, LOC103836337, LOC103836353, LOC103836375, LOC103836394, LOC103836433, LOC103836440, LOC103836455, LOC103836506, LOC103836508, LOC103836512, LOC103836514, LOC103836600, LOC103836609, LOC103836630, LOC103836632, LOC103836634, LOC103836638,
LOC103836645, LOC103836669, LOC103836686, LOC103836697, LOC103836703, LOC103836716, LOC103836718, LOC103836719, LOC103836740, LOC103836779, LOC103836780, LOC103836785, LOC103836796, LOC103836797, LOC103836853, LOC103836872, LOC103836878, LOC103836892, LOC103836893, LOC103836897, LOC103836907, LOC103836910, LOC103836934, LOC103836944, LOC103836946,
LOC103836951, LOC103836952, LOC103836956, LOC103836977, LOC103836983, LOC103836985, LOC103836994, LOC103837014, LOC103837016, LOC103837024, LOC103837029, LOC103837031, LOC103837052, LOC103837076, LOC103837077, LOC103837088, LOC103837090, LOC103837106, LOC103837117, LOC103837122, LOC103837129, LOC103837134, LOC103837142, LOC103837176, LOC103837186,
LOC103837187, LOC103837217, LOC103837239, LOC103837277, LOC103837294, LOC103837310, LOC103837315, LOC103837320, LOC103837345, LOC103837365, LOC103837367, LOC103837369, LOC103837370, LOC103837377, LOC103837399, LOC103837405, LOC103837413, LOC103837434, LOC103837466, LOC103837476, LOC103837477, LOC103837481, LOC103837482, LOC103837485, LOC103837486,
LOC103837488, LOC103837503, LOC103837509, LOC103837540, LOC103837543, LOC103837550, LOC103837569, LOC103837571, LOC103837581, LOC103837586, LOC103837601, LOC103837602, LOC103837603, LOC103837605, LOC103837606, LOC103837610, LOC103837612, LOC103837613, LOC103837662, LOC103837667, LOC103837669, LOC103837670, LOC103837672, LOC103837691, LOC103837695,
LOC103837704, LOC103837717, LOC103837721, LOC103837735, LOC103837738, LOC103837741, LOC103837742, LOC103837776, LOC103837787, LOC103837796, LOC103837831, LOC103837839, LOC103837845, LOC103837868, LOC103837871, LOC103837876, LOC103837897, LOC103837904, LOC103837921, LOC103837950, LOC103837971, LOC103837974, LOC103837976, LOC103837981, LOC103838005,
LOC103838039, LOC103838043, LOC103838059, LOC103838060, LOC103838079, LOC103838090, LOC103838099, LOC103838115, LOC103838116, LOC103838125, LOC103838139, LOC103838140, LOC103838144, LOC103838155, LOC103838164, LOC103838196, LOC103838203, LOC103838204, LOC103838210, LOC103838212, LOC103838220, LOC103838221, LOC103838223, LOC103838226, LOC103838227,
LOC103838233, LOC103838238, LOC103838240, LOC103838253, LOC103838256, LOC103838257, LOC103838263, LOC103838288, LOC103838294, LOC103838295, LOC103838305, LOC103838306, LOC103838328, LOC103838335, LOC103838340, LOC103838370, LOC103838382, LOC103838416, LOC103838459, LOC103838491, LOC103838502, LOC103838515, LOC103838518, LOC103838534, LOC103838577,
LOC103838593, LOC103838606, LOC103838620, LOC103838639, LOC103838642, LOC103838643, LOC103838652, LOC103838659, LOC103838669, LOC103838676, LOC103838684, LOC103838718, LOC103838719, LOC103838763, LOC103838810, LOC103838812, LOC103838853, LOC103838856, LOC103838896, LOC103838908, LOC103838914, LOC103838930, LOC103838936, LOC103838946, LOC103838956,
LOC103838959, LOC103839029, LOC103839040, LOC103839041, LOC103839046, LOC103839051, LOC103839055, LOC103839067, LOC103839068, LOC103839075, LOC103839090, LOC103839096, LOC103839107, LOC103839108, LOC103839141, LOC103839144, LOC103839154, LOC103839155, LOC103839161, LOC103839169, LOC103839174, LOC103839188, LOC103839198, LOC103839241, LOC103839260,
LOC103839263, LOC103839265, LOC103839313, LOC103839324, LOC103839325, LOC103839366, LOC103839367, LOC103839370, LOC103839436, LOC103839449, LOC103839464, LOC103839489, LOC103839501, LOC103839511, LOC103839514, LOC103839532, LOC103839533, LOC103839555, LOC103839558, LOC103839574, LOC103839604, LOC103839619, LOC103839633, LOC103839643, LOC103839660,
LOC103839661, LOC103839671, LOC103839687, LOC103839688, LOC103839703, LOC103839709, LOC103839718, LOC103839722, LOC103839723, LOC103839735, LOC103839745, LOC103839746, LOC103839763, LOC103839776, LOC103839780, LOC103839804, LOC103839813, LOC103839815, LOC103839825, LOC103839884, LOC103839892, LOC103839903, LOC103839928, LOC103839947, LOC103839971,
LOC103840007, LOC103840010, LOC103840022, LOC103840023, LOC103840034, LOC103840044, LOC103840055, LOC103840066, LOC103840067, LOC103840096, LOC103840106, LOC103840142, LOC103840154, LOC103840155, LOC103840163, LOC103840171, LOC103840181, LOC103840190, LOC103840210, LOC103840219, LOC103840228, LOC103840263, LOC103840360, LOC103840369, LOC103840391,
LOC103840392, LOC103840397, LOC103840406, LOC103840428, LOC103840431, LOC103840442, LOC103840453, LOC103840485, LOC103840487, LOC103840490, LOC103840509, LOC103840524, LOC103840525, LOC103840535, LOC103840553, LOC103840570, LOC103840585, LOC103840607, LOC103840618, LOC103840620, LOC103840630, LOC103840641, LOC103840646, LOC103840670, LOC103840676,
LOC103840678, LOC103840683, LOC103840688, LOC103840715, LOC103840717, LOC103840729, LOC103840743, LOC103840772, LOC103840782, LOC103840799, LOC103840802, LOC103840828, LOC103840841, LOC103840846, LOC103840855, LOC103840891, LOC103840900, LOC103840906, LOC103840913, LOC103840945, LOC103840970, LOC103840971, LOC103840977, LOC103840978, LOC103840990,
LOC103841021, LOC103841026, LOC103841052, LOC103841053, LOC103841059, LOC103841104, LOC103841116, LOC103841119, LOC103841121, LOC103841122, LOC103841124, LOC103841125, LOC103841129, LOC103841130, LOC103841150, LOC103841157, LOC103841159, LOC103841160, LOC103841170, LOC103841176, LOC103841194, LOC103841216, LOC103841232, LOC103841233, LOC103841235,
LOC103841248, LOC103841251, LOC103841269, LOC103841283, LOC103841284, LOC103841286, LOC103841294, LOC103841308, LOC103841311, LOC103841319, LOC103841321, LOC103841323, LOC103841326, LOC103841336, LOC103841366, LOC103841367, LOC103841394, LOC103841396, LOC103841401, LOC103841412, LOC103841437, LOC103841445, LOC103841469, LOC103841472, LOC103841511,
LOC103841515, LOC103841528, LOC103841550, LOC103841551, LOC103841554, LOC103841557, LOC103841570, LOC103841572, LOC103841579, LOC103841585, LOC103841589, LOC103841591, LOC103841612, LOC103841613, LOC103841624, LOC103841628, LOC103841647, LOC103841649, LOC103841652, LOC103841656, LOC103841661, LOC103841665, LOC103841666, LOC103841672, LOC103841689,
LOC103841694, LOC103841699, LOC103841705, LOC103841706, LOC103841707, LOC103841711, LOC103841712, LOC103841722, LOC103841734, LOC103841740, LOC103841749, LOC103841764, LOC103841785, LOC103841801, LOC103841808, LOC103841809, LOC103841818, LOC103841899, LOC103841919, LOC103841921, LOC103841927, LOC103841933, LOC103841935, LOC103841986, LOC103842040,
LOC103842045, LOC103842054, LOC103842082, LOC103842090, LOC103842092, LOC103842098, LOC103842108, LOC103842112, LOC103842116, LOC103842117, LOC103842129, LOC103842160, LOC103842166, LOC103842175, LOC103842177, LOC103842178, LOC103842183, LOC103842190, LOC103842199, LOC103842200, LOC103842207, LOC103842211, LOC103842212, LOC103842244, LOC103842248,
LOC103842254, LOC103842255, LOC103842276, LOC103842277, LOC103842281, LOC103842282, LOC103842298, LOC103842306, LOC103842315, LOC103842317, LOC103842343, LOC103842348, LOC103842355, LOC103842358, LOC103842361, LOC103842378, LOC103842382, LOC103842429, LOC103842441, LOC103842458, LOC103842474, LOC103842486, LOC103842487, LOC103842497, LOC103842498,
LOC103842499, LOC103842508, LOC103842514, LOC103842518, LOC103842520, LOC103842525, LOC103842529, LOC103842541, LOC103842542, LOC103842559, LOC103842575, LOC103842581, LOC103842583, LOC103842595, LOC103842625, LOC103842629, LOC103842631, LOC103842676, LOC103842689, LOC103842690, LOC103842696, LOC103842698, LOC103842707, LOC103842716, LOC103842730,
LOC103842759, LOC103842765, LOC103842777, LOC103842785, LOC103842792, LOC103842809, LOC103842850, LOC103842851, LOC103842855, LOC103842862, LOC103842865, LOC103842872, LOC103842873, LOC103842879, LOC103842881, LOC103842896, LOC103842904, LOC103842928, LOC103842935, LOC103842938, LOC103842946, LOC103842981, LOC103843008, LOC103843027, LOC103843028,
LOC103843051, LOC103843061, LOC103843088, LOC103843134, LOC103843137, LOC103843172, LOC103843177, LOC103843180, LOC103843186, LOC103843204, LOC103843205, LOC103843209, LOC103843242, LOC103843264, LOC103843266, LOC103843274, LOC103843275, LOC103843280, LOC103843319, LOC103843341, LOC103843342, LOC103843356, LOC103843387, LOC103843422, LOC103843424,
LOC103843432, LOC103843434, LOC103843447, LOC103843464, LOC103843467, LOC103843496, LOC103843497, LOC103843500, LOC103843515, LOC103843518, LOC103843519, LOC103843533, LOC103843535, LOC103843541, LOC103843547, LOC103843548, LOC103843550, LOC103843557, LOC103843560, LOC103843574, LOC103843588, LOC103843591, LOC103843593, LOC103843594, LOC103843596,
LOC103843612, LOC103843633, LOC103843638, LOC103843643, LOC103843649, LOC103843654, LOC103843655, LOC103843670, LOC103843671, LOC103843672, LOC103843674, LOC103843691, LOC103843692, LOC103843705, LOC103843715, LOC103843721, LOC103843738, LOC103843752, LOC103843757, LOC103843760, LOC103843765, LOC103843771, LOC103843775, LOC103843811, LOC103843814
